A KEGG organism pathway
Organism: Caulobacter mirabilis (Prokaryotes > Bacteria > Alphaproteobacteria > Caulobacter)
The steps and any description are KEGG's general ones. This genome's genes are matched to them by orthology.

Reactions
- Propenoyl-CoA <=> 3-Hydroxypropionyl-CoA. 3-Hydroxypropionyl-CoA <=> Propenoyl-CoA + H2O (R03045, EC 4.2.1.17). Catalysed by 3-hydroxyacyl-CoA dehydrogenase / enoyl-CoA hydratase / 3-hydroxybutyryl-CoA epimerase: CSW64_01525.
- 3-Oxopropanoate => Acetyl-CoA. 3-Oxopropanoate + CoA + NAD+ <=> Acetyl-CoA + CO2 + NADH + H+ (R00705, EC 1.2.1.18, 1.2.1.27). Catalysed by malonate-semialdehyde dehydrogenase (acetylating) / methylmalonate-semialdehyde dehydrogenase: mmsA (CSW64_21395).
- 3-Oxopropanoate => Acetyl-CoA. 3-Oxopropanoate + CoA + NADP+ <=> Acetyl-CoA + CO2 + NADPH + H+ (R00706, EC 1.2.1.18). Catalysed by malonate-semialdehyde dehydrogenase (acetylating) / methylmalonate-semialdehyde dehydrogenase: mmsA.
- 3-Oxopropanoate <=> beta-Alanine. L-Alanine + 3-Oxopropanoate <=> Pyruvate + beta-Alanine (R00907, EC 2.6.1.18). Catalysed by beta-alanine--pyruvate transaminase: CSW64_13340.
- beta-Alanine => Pantothenate. ATP + (R)-Pantoate + beta-Alanine <=> AMP + Diphosphate + Pantothenate (R02473, EC 6.3.2.1). Catalysed by pantoate--beta-alanine ligase: CSW64_09540.
- L-Aspartate => beta-Alanine. L-Aspartate <=> beta-Alanine + CO2 (R00489, EC 4.1.1.11). Catalysed by aspartate 1-decarboxylase: CSW64_14880.
- 3-Aminopropanal => beta-Alanine. 3-Aminopropanal + NAD+ + H2O <=> beta-Alanine + NADH + H+ (R00904, EC 1.2.1.3). Catalysed by aldehyde dehydrogenase (NAD+): CSW64_17620.
- 4-Aminobutyraldehyde => 4-Aminobutanoate. 4-Aminobutyraldehyde + NAD+ + H2O <=> 4-Aminobutanoate + NADH + H+ (R02549, EC 1.2.1.3). Catalysed by aldehyde dehydrogenase (NAD+): CSW64_17620.

The pathway described above: beta-Alanine metabolism - Caulobacter mirabilis
KEGG pathway cmb00410
Class: Metabolism > Metabolism of other amino acids
